IFT20: predicted functional interactions
Reactome functional interaction network. Organism: Homo sapiens.

- IFT20 has a predicted functional interaction (classifier score) with FBF1 (0.88), LCA5 (0.90).